Trehalose biosynthesis in Mycolicibacterium aurum

Class: Glycan biosynthesis. Proteins placed by automatic annotation (unreviewed entries).

Member: trehalose-phosphatase (EC 3.1.3.12). Genes: otsB (NCTC10437_05074, A0A448J036)
  alpha,alpha-trehalose 6-phosphate + H2O = alpha,alpha-trehalose + phosphate [RHEA:23420]
Other members. Genes: treZ (NCTC10437_02630, A0A3S5EJE8)
